Pathway: Protein export - Paenarthrobacter aurescens
KEGG pathway aau03060
Organism: Paenarthrobacter aurescens (Prokaryotes > Bacteria > Actinomycetota > Paenarthrobacter)
Projected from a reference pathway through KEGG orthologs, so not all of it need apply to this organism.
Class: Genetic Information Processing > Folding, sorting and degradation

Genes
secY (AAur_2929): preprotein translocase, SecY subunit [K03076]
secE (AAur_2967): preprotein translocase, SecE subunit [K03073]
secG (AAur_2091): preprotein translocase, SecG subunit [K03075]
secD (AAur_2295): protein-export membrane protein SecD [K03072]
yajC (AAur_2296): preprotein translocase, YajC subunit [K03210]
AAur_4207: putative 60Kd inner membrane family protein [K03217]
secA (AAur_2691): preprotein translocase, SecA subunit [K03070; EC 7.4.2.8]
ffh (AAur_2458): signal recognition particle protein [K03106; EC 3.6.5.4]
ftsY (AAur_2463): signal recognition particle-docking protein FtsY [K03110]
tatA (AAur_2184): twin-arginine translocation protein, TatA/E [K03116]
AAur_2778: putative twin-arginine translocation protein [K03117]
tatC (AAur_2185): Sec-independent protein translocase TatC [K03118]
lepB (AAur_3230): signal peptidase I [K03100; EC 3.4.21.89]
lspA (AAur_pTC10187): Lipoprotein signal peptidase [K03101; EC 3.4.23.36]
lspA (AAur_pTC20032): lipoprotein signal peptidase [K03101; EC 3.4.23.36]
lspA (AAur_1719): lipoprotein signal peptidase [K03101; EC 3.4.23.36]
AAur_3983: hypothetical protein [K13280; EC 3.4.21.89]
AAur_2846: hypothetical protein [K13280; EC 3.4.21.89]
